Path2Models BMID000000140798: Zeatin biosynthesis
Organism: Rickettsia rickettsii (strain Sheila Smith)
1 reaction and 1 gene.
The model assigns no subsystems; reactions are grouped by the KEGG pathway of their KEGG reaction, so a group may be only a fragment of its pathway. Arrows are two-way because the pipeline did not curate directions.

1. delta2-isopentenyl-diphosphate:tRNA isopentenyltransferase (MNXR59223_i), EC 2.5.1.75, 2.5.1.8
   Dimethylallyl diphosphate + polynucleotide ⇌ diphosphate(3-) + tRNA containing 6-isopentenyladenosine  (intracellular)
   Genes: miaA [A1G_03725]
   KEGG R01122